# Arhgdia
Organism: Mus musculus (translated from human by orthology)
Identifier: Q99PT1
Protein name: Rho GDP-dissociation inhibitor 1

Regulation collected from pathway and interaction resources:
Rhoa (Transforming protein RhoA) acts on Arhgdia [BioGRID, HINT, HPRD, InnateDB, IntAct, Lit-BM-17, REACH, SPIKE; PMID 11149925, 20628200, 10489445, 11368848, 14749388, 17353931, 20711218, 26719334, 35271311, 9194563, 25416956, 15659383, 9490022, 29307615, 16189514]
Prkca inhibits Arhgdia [HPRD, NCI-PID, PhosphoSite, REACH, RLIMS-P, SIGNOR, Sparser, Wang, iPTMnet; PMID 17636025, 20472934, 22918940, 23776598, 34133221, 17197445, 19581409, 20347589, 25924946, 34282767]
Pak1 inhibits (majority of sources) or activates Arhgdia [NCI-PID, PhosphoNetworks, PhosphoPoint, PhosphoSite, REACH, SIGNOR, Sparser, Wang, iPTMnet, phosphoELM; PMID 15225553, 18768928, 20028975, 24820414, 29121646, 29873699, 32003021, 29307615]
Rdx (Radixin) inhibits Arhgdia [ACSN, BioGRID, HINT, HPRD, SPIKE; PMID 10047517, 12045227, 9287351, 9681826]
Src (Proto-oncogene tyrosine-protein kinase Src) inhibits Arhgdia [PhosphoSite, REACH, SIGNOR, Sparser, iPTMnet; PMID 16943322, 29307615]
Fer (Tyrosine-protein kinase Fer) inhibits Arhgdia [SIGNOR; PMID 21122136]
Plk1 (Serine/threonine-protein kinase PLK1) activates Arhgdia [SIGNOR; PMID 38355643]
Plxnb3 (Plexin-B3) activates Arhgdia [SIGNOR; PMID 20696765]
Prkaca (cAMP-dependent protein kinase catalytic subunit alpha) inhibits (majority of sources) or activates Arhgdia [KEGG, PhosphoSite, SIGNOR, iPTMnet, phosphoELM; PMID 18768928]
Ptpn12 (Tyrosine-protein phosphatase non-receptor type 12) activates Arhgdia [SIGNOR; PMID 25666508]
Rnf128 (E3 ubiquitin-protein ligase RNF128) activates Arhgdia [SIGNOR; PMID 17114425]
Signalling regulators without a cited paper, each acts on Arhgdia: Brsk2 [PhosphoSite]
Phosphorylation at Tyr27 by Src [PhosphoSite]
Phosphorylation at Ser34 by Prkca [HPRD, PhosphoSite, REACH, SIGNOR; PMID 25924946]; Pak2 [PhosphoSite]
Phosphorylation at Thr91 by Plk1 [SIGNOR; PMID 38355643]
Phosphorylation at Ser96 by Prkca [PhosphoSite, REACH, RLIMS-P, Sparser; PMID 19581409, 20347589, 23776598, 34282767]
Phosphorylation at Ser101 by Pak1 [KEA, NCI-PID, PhosphoSite, REACH, SIGNOR, Sparser, phosphoELM; PMID 15225553, 29307615]; Pak1 [SIGNOR; PMID 15225553]; Pak2 [PhosphoSite]
Phosphorylation at Tyr156 by Src [PhosphoSite, REACH, SIGNOR, Sparser; PMID 16943322, 29307615]
Phosphorylation at Ser174 by Pak1 [KEA, NCI-PID, PhosphoNetworks, PhosphoSite, REACH, SIGNOR, Sparser, phosphoELM; PMID 15225553, 29121646, 29307615]; Pak1 [SIGNOR; PMID 15225553]; Prkaca [PhosphoSite, SIGNOR, phosphoELM; PMID 18768928]; Brsk2 [PhosphoSite]
Binding partners, no direction known: Actl6a [HPRD, SPIKE; PMID 16169070]; Arhgdia [HINT, HPRD; PMID 11320308, 11513578, 12454455, 14747703, 17353931, 17452789, 9195882]; Casp3 [HINT, InnateDB; PMID 18723680, 19559631]; Casp7 [HINT, InnateDB; PMID 18723680, 19559631]; Cdkn1b [HPRD, SPIKE; PMID 16169070]; Fen1 [HPRD, SPIKE; PMID 16169070]; Jup [HPRD, SPIKE; PMID 16169070]; Nedd4l [HPRD, SPIKE; PMID 16169070]; Ngfr [HINT, KEGG; PMID 26646181, 38253689]; Rac2 [HINT, HPRD, InnateDB, Lit-BM-17, SPIKE; PMID 11368848, 11513578, 9490022, 16189514]; Rhoc [HINT, SPIKE; PMID 17353931, 35271311, 17145710]; Rhog [HINT, InnateDB; PMID 11368848, 33513601, 35271311]; Rhoh [BioGRID, InnateDB, Lit-BM-17; PMID 11809807, 11368848]; Sh3gl3 [HPRD, SPIKE; PMID 16169070, 16713569]; St3gal4 [HPRD, SPIKE; PMID 16169070]; Vav1 [HPRD, MPPI; PMID 10664460]